Hydrolases: acting on ester bonds (EC 3.1) in the metabolic network rhea_METKA of Methanopyrus kandleri (strain AV19 / DSM 6324 / JCM 9639 / NBRC 100938)

- phosphoglycolate phosphatase: 2-phosphoglycolate + H2O <=> glycolate + phosphate [generic compartment 1]. Genes: MK_RS01080. EC 3.1.3.18
- D-aminoacyl-tRNA deacylase: a tRNA + a D-alpha-amino acid <=> a D-aminoacyl-tRNA + H2O [generic compartment 1]. Genes: MK_RS04970. EC 3.1.1.96
- D-aminoacyl-tRNA deacylase: glycyl-tRNA(Ala) + H2O <=> tRNA(Ala) + glycine [generic compartment 1]. Genes: MK_RS04970. EC 3.1.1.96
- peptidyl-tRNA hydrolase: a tRNA + an N-acyl-L-amino acid <=> an N-acyl-L-alpha-aminoacyl-tRNA + H2O [generic compartment 1]. Genes: pth2. EC 3.1.1.29
- 5'-nucleotidase: a ribonucleoside + phosphate <=> a ribonucleoside 5'-phosphate + H2O [generic compartment 1]. Genes: surE. EC 3.1.3.5
